L-serine biosynthesis in Tetragenococcus halophilus subsp. halophilus

Class: Amino-acid biosynthesis. Proteins placed by automatic annotation (unreviewed entries).

Sub-pathway: L-serine from 3-phospho-D-glycerate
Step 1 of 3: phosphoglycerate dehydrogenase (EC 1.1.1.95); 2-oxoglutarate reductase (EC 1.1.1.399). Genes: TEHN7118_0151 (A0A2H6CQS3)
  (2R)-3-phosphoglycerate + NAD(+) = 3-phosphooxypyruvate + NADH + H(+) [RHEA:12641]
  (R)-2-hydroxyglutarate + NAD(+) = 2-oxoglutarate + NADH + H(+) [RHEA:49612]
Step 2 of 3: phosphoserine transaminase (EC 2.6.1.52). Genes: serC (TEHN7118_0150, A0A2H6CQU2)
  O-phospho-L-serine + 2-oxoglutarate = 3-phosphooxypyruvate + L-glutamate [RHEA:14329]
  4-(phosphooxy)-L-threonine + 2-oxoglutarate = (R)-3-hydroxy-2-oxo-4-phosphooxybutanoate + L-glutamate [RHEA:16573]
